MapMan bin: Solute transport > carrier-mediated transport > BART superfamily > BASS family > small solute transporter (BASS)
Species: Beta vulgaris
Database: MapMan bin assignment (PLAZA 5.0)
Identifier: 24.2.5.1.2
Parent bin: Solute transport > carrier-mediated transport > BART superfamily > BASS family

Genes assigned to this bin (2):
- EL10Ac7g15813
- EL10As25g24233
